RNA processing > RNA surveillance > non-canonical RNA decapping and decay
Zea mays, MapMan bin assignment (PLAZA 5.0)

Identifier: 16.4.3
Parent bin: RNA processing > RNA surveillance
Child terms with annotated genes: RNA processing > RNA surveillance > non-canonical RNA decapping and decay > decapping nuclease (DXO1) (1); RNA processing > RNA surveillance > non-canonical RNA decapping and decay > exoribonuclease (RAT1/XRN2) (2)

RNA processing > RNA surveillance > non-canonical RNA decapping and decay > decapping nuclease (DXO1) (1):
LOC103630321

RNA processing > RNA surveillance > non-canonical RNA decapping and decay > exoribonuclease (RAT1/XRN2) (2):
- LOC100501093 (uncharacterized LOC100501093)
- LOC103649964 (5'-3' exoribonuclease 3)
